Mismatch repair - Marivivens sp. JLT3646
KEGG pathway don03430
Organism: Marivivens sp. JLT3646 (Prokaryotes > Bacteria > Alphaproteobacteria > Marivivens)
Projected from a reference pathway through KEGG orthologs, so not all of it need apply to this organism.
Class: Genetic Information Processing > Replication and repair

Genes:
* BSK21_14125: DNA mismatch repair protein MutS [K03555]
* BSK21_00150: DNA mismatch repair protein MutL [K03572]
* BSK21_04205: DNA helicase II [K03657; EC 5.6.2.4]
* BSK21_09900: exodeoxyribonuclease VII large subunit [K03601; EC 3.1.11.6]
* BSK21_13655: exodeoxyribonuclease VII small subunit [K03602; EC 3.1.11.6]
* BSK21_10095: single-stranded-DNA-specific exonuclease RecJ [K07462; EC 3.1.-.-]
* BSK21_07040: single-stranded DNA-binding protein [K03111]
* BSK21_11140: DNA polymerase III subunit alpha [K02337; EC 2.7.7.7]
* BSK21_14825: DNA polymerase III subunit beta [K02338; EC 2.7.7.7]
* BSK21_03095: DNA polymerase III subunit gamma/tau [K02343; EC 2.7.7.7]
* BSK21_13265: DNA polymerase III subunit delta [K02340; EC 2.7.7.7]
* BSK21_09650: DNA polymerase III subunit delta' [K02341; EC 2.7.7.7]
* BSK21_14205: DNA polymerase III subunit epsilon [K02342; EC 2.7.7.7]
* BSK21_15250: hypothetical protein [K02342; EC 2.7.7.7]
* BSK21_05175: DNA polymerase III subunit chi [K02339; EC 2.7.7.7]
* BSK21_06925: DNA ligase (NAD(+)) LigA [K01972; EC 6.5.1.2]
